Organism: [Clostridium] ultunense Esp. Proteins placed by automatic annotation (unreviewed entries).

Sub-pathway: D-ribose 5-phosphate from beta-D-ribopyranose
Step 2 of 2: ribokinase (EC 2.7.1.15). Genes: rbsK (CUESP1_1089, M1Z288)
  D-ribose + ATP = D-ribose 5-phosphate + ADP + H(+) [RHEA:13697]

Pathway: D-ribose degradation (carbohydrate metabolism) in [Clostridium] ultunense Esp.
